Pathway: Amphetamine addiction - Prionailurus viverrinus (fishing cat)
KEGG pathway pviv05031
Organism: Prionailurus viverrinus (fishing cat) (Eukaryotes > Animals > Mammals > Carnivora)
Genes are placed on KEGG's reference pathway by orthology. The organism may not use every step.
Class: Human Diseases > Substance dependence

Interactions and regulation (reference wiring, genes placed by orthology):
Dopamine activates DRD1.
Amfetamine (INN) inhibits MAOB/125157308 [MAO].
PRKCA/PRKCB/PRKCG activates SLC6A3.
SLC6A3 binds STX1A.
L-Glutamate activates GRIN1 group (GRIN1, GRIN2A, GRIN2B, GRIN2C, GRIN2D, GRIN3A, GRIN3B) and GRIA1 group (GRIA1, GRIA2, GRIA3, GRIA4).
Calcium cation binds CALM3 group (CALM3, CALM2, CALM1, CALML4, CALML6, 125170921 [CALM], 125171182 [CALM]).
CALM3 group activates CAMK2G group (CAMK2G, CAMK2B, CAMK2D, CAMK2A, CAMK4).
CAMK2G group activates CREB1 group (CREB1, ATF2, ATF4, CREB3L1, CREB3L2, CREB3, CREB3L4, CREB3L3, CREB5, ATF6B).
CREB1 group induces expression of PDYN, ARC and FOS.
Amfetamine (INN) activates TH.
Amfetamine (INN) activates CAMK2B group (CAMK2G, CAMK2B, CAMK2D, CAMK2A).
CAMK2B group activates SLC6A3.
DRD1 activates GNAS/125161530 [GNAS].
GNAS/125161530 [GNAS] activates ADCY5.
ADCY5 activates 3',5'-Cyclic AMP.
3',5'-Cyclic AMP activates PRKACA/PRKACB.
PRKACA/PRKACB activates GRIA1 group, GRIN1 group and CACNA1C/CACNA1D by phosphorylation.
PPP1R1B inhibits PPP1CA/PPP1CC/PPP1CB.
PPP1CA/PPP1CC/PPP1CB inhibits CREB1 group by dephosphorylation.
CALM3 group activates PPP3CB group (PPP3CB, PPP3CC, PPP3CA, PPP3R2, PPP3R1).
CREB1 group induces expression of FOSB.
FOSB binds JUN, SIRT1 and HDAC2/HDAC1.
FOSB represses expression of FOS.
SIRT1 represses expression of FOS.
HDAC2/HDAC1 represses expression of FOS.

Genes:
125157308: mucin-19-like [K00274; EC 1.4.3.4]
MAOB (125157821): amine oxidase [flavin-containing] B [K00274; EC 1.4.3.4]
TH (125146679): tyrosine 3-monooxygenase [K00501; EC 1.14.16.2]
DDC (125160238): aromatic-L-amino-acid decarboxylase [K01593; EC 4.1.1.28, 4.1.1.105]
CALM3 (125153015): calmodulin-3 [K02183]
CALM2 (125162422): calmodulin-2 [K02183]
CALM1 (125168195): calmodulin-1 [K02183]
CALML4 (125168883): LOW QUALITY PROTEIN: calmodulin-like protein 4 [K02183]
125170921: calmodulin-like [K02183]
125171182: calmodulin-like protein 3 [K02183]
CALML6 (125174053): LOW QUALITY PROTEIN: calmodulin-like protein 6 [K02183]
PRKCA (125151135): protein kinase C alpha type [K02677; EC 2.7.11.13]
DRD1 (125168805): D(1A) dopamine receptor [K04144]
PRKACA (125160305): cAMP-dependent protein kinase catalytic subunit alpha isoform X1 [K04345; EC 2.7.11.11]
PRKACB (125172461): cAMP-dependent protein kinase catalytic subunit beta isoform X1 [K04345; EC 2.7.11.11]
PPP3CB (125148291): serine/threonine-protein phosphatase 2B catalytic subunit [K04348; EC 3.1.3.16]
PPP3CC (125163277): serine/threonine-protein phosphatase 2B catalytic subunit [K04348; EC 3.1.3.16]
PPP3CA (125163459): serine/threonine-protein phosphatase 2B catalytic subunit [K04348; EC 3.1.3.16]
ATF4 (125169892): cyclic AMP-dependent transcription factor ATF-4 [K04374]
FOS (125168871): protein c-Fos [K04379]
JUN (125173215): transcription factor Jun [K04448]
ATF2 (125172214): cyclic AMP-dependent transcription factor ATF-2 isoform X1 [K04450]
CAMK2G (125147418): calcium/calmodulin-dependent protein kinase type II subunit gamma isoform X1 [K04515; EC 2.7.11.17]
CAMK2B (125160440): calcium/calmodulin-dependent protein kinase type II subunit beta isoform X1 [K04515; EC 2.7.11.17]
CAMK2D (125163373): calcium/calmodulin-dependent protein kinase type II subunit delta isoform X1 [K04515; EC 2.7.11.17]
CAMK2A (125171549): calcium/calmodulin-dependent protein kinase type II subunit alpha [K04515; EC 2.7.11.17]
STX1A (125154767): syntaxin 1A [K04560]
125161530: neuroendocrine secretory protein 55 [K04632]
GNAS (125161813): guanine nucleotide-binding protein G(s) subunit alpha isoforms XLas isoform X1 [K04632]
CACNA1C (125170417): voltage-dependent L-type calcium channel subunit alpha-1C isoform X1 [K04850]
CACNA1D (125160941): voltage-dependent L-type calcium channel subunit alpha-1D isoform X1 [K04851]
SLC6A3 (125159802): sodium-dependent dopamine transporter [K05036]
GRIA1 (125166575): glutamate receptor 1 isoform X1 [K05197]
GRIA2 (125163820): glutamate receptor 2 isoform X1 [K05198]
GRIA3 (125157737): glutamate receptor 3 isoform X1 [K05199]
GRIA4 (125177275): glutamate receptor 4 isoform X1 [K05200]
GRIN1 (125150105): glutamate receptor ionotropic, NMDA 1 isoform X1 [K05208]
GRIN2A (125154717): glutamate receptor ionotropic, NMDA 2A [K05209]
GRIN2B (125169451): glutamate receptor ionotropic, NMDA 2B [K05210]
GRIN2C (125151585): glutamate receptor ionotropic, NMDA 2C [K05211]
GRIN2D (125153701): glutamate receptor ionotropic, NMDA 2D [K05212]
GRIN3A (125150159): glutamate receptor ionotropic, NMDA 3A isoform X1 [K05213]
GRIN3B (125159696): glutamate receptor ionotropic, NMDA 3B isoform X1 [K05214]
CAMK4 (125161805): calcium/calmodulin-dependent protein kinase type IV isoform X1 [K05869; EC 2.7.11.17]
CREB1 (125173452): cyclic AMP-responsive element-binding protein 1 isoform X1 [K05870]
HDAC2 (125165735): histone deacetylase 2 [K06067; EC 3.5.1.98]
HDAC1 (125172179): histone deacetylase 1 isoform X1 [K06067; EC 3.5.1.98]
PPP3R2 (125150161): serine/threonine-protein phosphatase 2B regulatory subunit [K06268]
PPP3R1 (125161600): serine/threonine-protein phosphatase 2B regulatory subunit [K06268]
PPP1CA (125147138): serine/threonine-protein phosphatase PP1-alpha catalytic subunit [K06269; EC 3.1.3.16]
PPP1CC (125149178): serine/threonine-protein phosphatase PP1-gamma catalytic subunit [K06269; EC 3.1.3.16]
PPP1CB (125161644): serine/threonine-protein phosphatase PP1-beta catalytic subunit [K06269; EC 3.1.3.16]
ADCY5 (125174584): adenylate cyclase type 5 [K08045; EC 4.6.1.1]
SLC18A2 (125147846): synaptic vesicular amine transporter isoform X1 [K08155]
SLC18A1 (125164170): chromaffin granule amine transporter isoform X1 [K08155]
FOSB (125153675): protein FosB isoform X1 [K09029]
CREB5 (125161255): cyclic AMP-responsive element-binding protein 5 isoform X1 [K09047]
CREB3L1 (125146741): cyclic AMP-responsive element-binding protein 3-like protein 1 [K09048]
CREB3L2 (125148303): cyclic AMP-responsive element-binding protein 3-like protein 2 isoform X1 [K09048]
CREB3 (125150367): cyclic AMP-responsive element-binding protein 3 [K09048]
CREB3L4 (125155795): cyclic AMP-responsive element-binding protein 3-like protein 4 [K09048]
CREB3L3 (125160384): cyclic AMP-responsive element-binding protein 3-like protein 3 isoform X1 [K09048]
ATF6B (125166104): cyclic AMP-dependent transcription factor ATF-6 beta isoform X1 [K09049]
SIRT1 (125147963): NAD-dependent protein deacetylase sirtuin-1 isoform X1 [K11411; EC 2.3.1.286]
PPP1R1B (125158367): protein phosphatase 1 regulatory subunit 1B isoform X1 [K15494]
PDYN (125163068): proenkephalin-B [K15840]
ARC (125156439): activity-regulated cytoskeleton-associated protein [K15867]
PRKCB (125154310): protein kinase C beta type isoform X1 [K19662; EC 2.7.11.13]
PRKCG (125153700): protein kinase C gamma type isoform X1 [K19663; EC 2.7.11.13]
